# Streptomycin biosynthesis - Methyloprofundus sp. INp10_methR40d
KEGG pathway mein00521
Organism: Methyloprofundus sp. INp10_methR40d (Prokaryotes > Bacteria > other Gammaproteobacteria > Methyloprofundus)
Genes are placed on KEGG's reference pathway by orthology. The organism may not use every step.
Class: Metabolism > Biosynthesis of other secondary metabolites

Streptomycin is an aminocyclitol-aminoglycoside antibiotic produced by Streptomyces griseus. Streptomycin consists of aminocyclitol (streptidine), 6-deoxyhexose (streptose), and N-methyl-L-glucosamine moieties, which are formed by independent biosynthetic pathways. All of the moieties are derived from D-glucose. The streptidine moiety is synthesized via myo-inositol, which is then oxidized at C-1 and transaminated to give scyllo-inosamine. After phosphorylation, the compound is transamidinated by arginine. The same procedure is repeated at the C-3 position. The streptose moiety is made from D-glucose via a dTDP-glucose pathway. The exact biosynthetic route for the N-methyl-L-glucosamine moiety is unknown, though the biosynthetic gene cluster have been proposed.

dTDP-L-Rha biosynthesis, Glc-1P => dTDP-L-Rha (module M00793, complete in this genome)
1. D-Glucose 1-phosphate => dTDP-glucose. dTTP + D-Glucose 1-phosphate <=> Diphosphate + dTDP-glucose (R02328, EC 2.7.7.24). Catalysed by glucose-1-phosphate thymidylyltransferase: methR_P2807.
2. dTDP-glucose => dTDP-4-oxo-6-deoxy-D-glucose. dTDP-glucose <=> dTDP-4-oxo-6-deoxy-D-glucose + H2O (R06513, EC 4.2.1.46). Catalysed by dTDP-glucose 4,6-dehydratase: methR_P2804.
3. dTDP-4-oxo-6-deoxy-D-glucose <=> dTDP-4-dehydro-beta-L-rhamnose (R06514, EC 5.1.3.13). Catalysed by dTDP-4-dehydrorhamnose 3,5-epimerase: methR_P2806.
4. dTDP-4-dehydro-beta-L-rhamnose => dTDP-L-rhamnose. dTDP-L-rhamnose + NADP+ <=> dTDP-4-dehydro-beta-L-rhamnose + NADPH + H+ (R02777, EC 1.1.1.133). Catalysed by dTDP-4-dehydrorhamnose reductase: methR_P2805.

Further reactions
* D-Glucose 1-phosphate <=> D-Glucose 6-phosphate (R08639, EC 5.4.2.2). Catalysed by phosphoglucomutase: methR_P0988; phosphomannomutase / phosphoglucomutase: methR_P3845.
* 1D-myo-Inositol 3-phosphate => myo-Inositol. 1D-myo-Inositol 3-phosphate + H2O <=> myo-Inositol + Orthophosphate (R01187, EC 3.1.3.25). Catalysed by myo-inositol-1(or 4)-monophosphatase: methR_P2967, methR_P0728.
* D-Glucose => D-Glucose 6-phosphate. ATP + D-Glucose <=> ADP + D-Glucose 6-phosphate (R00299, EC 2.7.1.2). Catalysed by glucokinase: methR_P2111.

Modules complete in this genome
* dTDP-L-Rha biosynthesis, Glc-1P => dTDP-L-Rha (M00793)
